L-valine biosynthesis in Zavarzinia compransoris

Class: Amino-acid biosynthesis. Proteins placed by automatic annotation (unreviewed entries).

Sub-pathway: L-valine from pyruvate
Step 1 of 4: acetolactate synthase (EC 2.2.1.6). Genes: DKG75_07895 (A0A317E4C8), DKG75_07900 (A0A317E5V9)
  2 pyruvate + H(+) = (2S)-2-acetolactate + CO2 [RHEA:25249]
Step 2 of 4: ketol-acid reductoisomerase (NADP(+)) (EC 1.1.1.86); ketol-acid reductoisomerase [NAD(P)(+)] (EC 1.1.1.383). Genes: ilvC (DKG75_07905, A0A317E448)
  (2R)-2,3-dihydroxy-3-methylbutanoate + NADP(+) = (2S)-2-acetolactate + NADPH + H(+) [RHEA:22068]
  (2R,3R)-2,3-dihydroxy-3-methylpentanoate + NADP(+) = (S)-2-ethyl-2-hydroxy-3-oxobutanoate + NADPH + H(+) [RHEA:13493]
Step 3 of 4: dihydroxy-acid dehydratase (EC 4.2.1.9). Genes: ilvD (DKG75_10965, A0A317E1K2)
  (2R)-2,3-dihydroxy-3-methylbutanoate = 3-methyl-2-oxobutanoate + H2O [RHEA:24809]
  (2R,3R)-2,3-dihydroxy-3-methylpentanoate = (S)-3-methyl-2-oxopentanoate + H2O [RHEA:27694]
Step 4 of 4: branched-chain-amino-acid transaminase (EC 2.6.1.42). Genes: ilvE (DKG75_16420, A0A317E055)
  L-valine + 2-oxoglutarate = 3-methyl-2-oxobutanoate + L-glutamate [RHEA:24813]
  L-isoleucine + 2-oxoglutarate = (S)-3-methyl-2-oxopentanoate + L-glutamate [RHEA:24801]
  L-leucine + 2-oxoglutarate = 4-methyl-2-oxopentanoate + L-glutamate [RHEA:18321]
